Isopentenyl diphosphate biosynthesis via DXP pathway in Beggiatoa leptomitoformis

Class: Isoprenoid biosynthesis. Proteins placed by automatic annotation (unreviewed entries).

Sub-pathway: isopentenyl diphosphate from 1-deoxy-D-xylulose 5-phosphate
Step 1 of 6: 1-deoxy-D-xylulose-5-phosphate reductoisomerase (EC 1.1.1.267). Genes: dxr (BLE401_09000, A0A2N9YEB6)
  2-C-methyl-D-erythritol 4-phosphate + NADP(+) = 1-deoxy-D-xylulose 5-phosphate + NADPH + H(+) [RHEA:13717]
Step 2 of 6: 2-C-methyl-D-erythritol 4-phosphate cytidylyltransferase (EC 2.7.7.60). Genes: ispD (BLE401_17195, A0A2N9YIA2)
  2-C-methyl-D-erythritol 4-phosphate + CTP + H(+) = 4-CDP-2-C-methyl-D-erythritol + diphosphate [RHEA:13429]
Step 3 of 6: 4-(cytidine 5'-diphospho)-2-C-methyl-D-erythritol kinase (EC 2.7.1.148). Genes: ispE (BLE401_10480, A0A2N9YFB1)
  4-CDP-2-C-methyl-D-erythritol + ATP = 4-CDP-2-C-methyl-D-erythritol 2-phosphate + ADP + H(+) [RHEA:18437]
Step 4 of 6: 2-C-methyl-D-erythritol 2,4-cyclodiphosphate synthase (EC 4.6.1.12). Genes: ispF (BLE401_17010, A0A2N9YJP1)
  4-CDP-2-C-methyl-D-erythritol 2-phosphate = 2-C-methyl-D-erythritol 2,4-cyclic diphosphate + CMP [RHEA:23864]
Step 5 of 6: (E)-4-hydroxy-3-methylbut-2-enyl-diphosphate synthase (flavodoxin) (EC 1.17.7.3). Genes: ispG (BLE401_16190, A0A2N9YHX2)
  (2E)-4-hydroxy-3-methylbut-2-enyl diphosphate + oxidized [flavodoxin] + H2O + 2 H(+) = 2-C-methyl-D-erythritol 2,4-cyclic diphosphate + reduced [flavodoxin] [RHEA:43604]
Step 6 of 6: 4-hydroxy-3-methylbut-2-enyl diphosphate reductase (EC 1.17.7.4). Genes: ispH (BLE401_01985, A0A2N9YAT8)
  dimethylallyl diphosphate + 2 oxidized [2Fe-2S]-[ferredoxin] + H2O = (2E)-4-hydroxy-3-methylbut-2-enyl diphosphate + 2 reduced [2Fe-2S]-[ferredoxin] + 2 H(+) [RHEA:24825]
  isopentenyl diphosphate + 2 oxidized [2Fe-2S]-[ferredoxin] + H2O = (2E)-4-hydroxy-3-methylbut-2-enyl diphosphate + 2 reduced [2Fe-2S]-[ferredoxin] + 2 H(+) [RHEA:24488]
